L-lysine biosynthesis via AAA pathway in Hymenobacter perfusus

Class: Amino-acid biosynthesis. Proteins placed by automatic annotation (unreviewed entries).

Sub-pathway: L-lysine from L-alpha-aminoadipate (fungal route)
Step 3 of 3: saccharopine dehydrogenase (NAD(+), L-lysine-forming) (EC 1.5.1.7). Genes: EI293_04085 (A0A3R9N251)
  L-saccharopine + NAD(+) + H2O = L-lysine + 2-oxoglutarate + NADH + H(+) [RHEA:12440]
